A KEGG organism pathway
Organism: Acropora millepora (Eukaryotes > Animals > other Eumetazoa > Cnidarians)
Genes are placed on KEGG's reference pathway by orthology. The organism may not use every step.

[Reaction sequence 1]
1) (6Z,9Z,12Z,15Z,18Z,21Z)-Tetracosahexaenoyl-CoA => (2E,6Z,9Z,12Z,15Z,18Z,21Z)-Tetracosaheptaenoyl-CoA. (6Z,9Z,12Z,15Z,18Z,21Z)-Tetracosahexaenoyl-CoA + Oxygen <=> (2E,6Z,9Z,12Z,15Z,18Z,21Z)-Tetracosaheptaenoyl-CoA + Hydrogen peroxide (R07934, EC 1.3.3.6). Catalysed by acyl-CoA oxidase: 114965221, 114972057, 114970849, 114958555.
2) (2E,6Z,9Z,12Z,15Z,18Z,21Z)-Tetracosaheptaenoyl-CoA => (3R,6Z,9Z,12Z,15Z,18Z,21Z)-3-Hydroxytetracosahexaenoyl-CoA. (3R,6Z,9Z,12Z,15Z,18Z,21Z)-3-Hydroxytetracosahexaenoyl-CoA <=> (2E,6Z,9Z,12Z,15Z,18Z,21Z)-Tetracosaheptaenoyl-CoA + H2O (R07935, EC 4.2.1.119). Catalysed by (3R)-3-hydroxyacyl-CoA dehydrogenase / 3a,7a,12a-trihydroxy-5b-cholest-24-enoyl-CoA hydratase / enoyl-CoA hydratase 2: 114958545.
3) (3R,6Z,9Z,12Z,15Z,18Z,21Z)-3-Hydroxytetracosahexaenoyl-CoA => (6Z,9Z,12Z,15Z,18Z,21Z)-3-Oxotetracosahexaenoyl-CoA. (3R,6Z,9Z,12Z,15Z,18Z,21Z)-3-Hydroxytetracosahexaenoyl-CoA + NAD+ <=> (6Z,9Z,12Z,15Z,18Z,21Z)-3-Oxotetracosahexaenoyl-CoA + NADH + H+ (R07936, EC 1.1.1.-). Catalysed by (3R)-3-hydroxyacyl-CoA dehydrogenase / 3a,7a,12a-trihydroxy-5b-cholest-24-enoyl-CoA hydratase / enoyl-CoA hydratase 2: 114958545.
4) (6Z,9Z,12Z,15Z,18Z,21Z)-3-Oxotetracosahexaenoyl-CoA => (4Z,7Z,10Z,13Z,16Z,19Z)-Docosahexaenoyl-CoA. (4Z,7Z,10Z,13Z,16Z,19Z)-Docosahexaenoyl-CoA + Acetyl-CoA <=> CoA + (6Z,9Z,12Z,15Z,18Z,21Z)-3-Oxotetracosahexaenoyl-CoA (R07937, EC 2.3.1.176). Catalysed by sterol carrier protein 2: 114970597.
5) New starting compound: (6Z,9Z,12Z,15Z,18Z)-Tetracosapentaenoyl-CoA => (2E,6Z,9Z,12Z,15Z,18Z)-Tetracosahexaenoyl-CoA. (6Z,9Z,12Z,15Z,18Z)-Tetracosapentaenoyl-CoA + Oxygen <=> (2E,6Z,9Z,12Z,15Z,18Z)-Tetracosahexaenoyl-CoA + Hydrogen peroxide (R07950, EC 1.3.3.6). Catalysed by acyl-CoA oxidase: 114965221, 114972057, 114970849, 114958555.
6) (2E,6Z,9Z,12Z,15Z,18Z)-Tetracosahexaenoyl-CoA => (3R,6Z,9Z,12Z,15Z,18Z)-3-Hydroxytetracosapentaenoyl-CoA. (3R,6Z,9Z,12Z,15Z,18Z)-3-Hydroxytetracosapentaenoyl-CoA <=> (2E,6Z,9Z,12Z,15Z,18Z)-Tetracosahexaenoyl-CoA + H2O (R07951, EC 4.2.1.119). Catalysed by (3R)-3-hydroxyacyl-CoA dehydrogenase / 3a,7a,12a-trihydroxy-5b-cholest-24-enoyl-CoA hydratase / enoyl-CoA hydratase 2: 114958545.
7) (3R,6Z,9Z,12Z,15Z,18Z)-3-Hydroxytetracosapentaenoyl-CoA => (6Z,9Z,12Z,15Z,18Z)-3-Oxotetracosapentaenoyl-CoA. (3R,6Z,9Z,12Z,15Z,18Z)-3-Hydroxytetracosapentaenoyl-CoA + NAD+ <=> (6Z,9Z,12Z,15Z,18Z)-3-Oxotetracosapentaenoyl-CoA + NADH + H+ (R07952, EC 1.1.1.-). Catalysed by (3R)-3-hydroxyacyl-CoA dehydrogenase / 3a,7a,12a-trihydroxy-5b-cholest-24-enoyl-CoA hydratase / enoyl-CoA hydratase 2: 114958545.
8) (6Z,9Z,12Z,15Z,18Z)-3-Oxotetracosapentaenoyl-CoA => (4Z,7Z,10Z,13Z,16Z)-Docosapentaenoyl-CoA. (4Z,7Z,10Z,13Z,16Z)-Docosapentaenoyl-CoA + Acetyl-CoA <=> CoA + (6Z,9Z,12Z,15Z,18Z)-3-Oxotetracosapentaenoyl-CoA (R07953, EC 2.3.1.176). Catalysed by sterol carrier protein 2: 114970597.

[Further reactions]
  Palmitoyl-CoA => Hexadecanoic acid. Palmitoyl-CoA + H2O <=> CoA + Hexadecanoic acid (R01274, EC 3.1.2.2). Catalysed by acyl-coenzyme A thioesterase 7: 114969955.
  3-Oxostearoyl-CoA + NADPH + H+ => NADP+ + 3-Hydroxyoctadecanoyl-CoA. 3-Oxostearoyl-CoA + NADPH + H+ <=> 3-Hydroxyoctadecanoyl-CoA + NADP+ (R07759, EC 1.1.1.330). Catalysed by 17beta-estradiol 17-dehydrogenase / very-long-chain 3-oxoacyl-CoA reductase: 114964231, 114964230.
  3-Hydroxyoctadecanoyl-CoA => (2E)-Octadecenoyl-CoA. 3-Hydroxyoctadecanoyl-CoA <=> (2E)-Octadecenoyl-CoA + H2O (R07760, EC 4.2.1.134). Catalysed by very-long-chain (3R)-3-hydroxyacyl-CoA dehydratase: 114975404, 114957812.
  NADPH + H+ + (2E)-Octadecenoyl-CoA => Stearoyl-CoA. (2E)-Octadecenoyl-CoA + NADPH + H+ <=> Stearoyl-CoA + NADP+ (R07761, EC 1.3.1.93). Catalysed by very-long-chain enoyl-CoA reductase: 114956483.
  Stearoyl-CoA => Oleoyl-CoA. Stearoyl-CoA + 2 Ferrocytochrome b5 + Oxygen + 2 H+ <=> Oleoyl-CoA + 2 Ferricytochrome b5 + 2 H2O (R02222, EC 1.14.19.1). Catalysed by stearoyl-CoA desaturase (Delta-9 desaturase): 114946995, 114946996, 114946997, 114946998.
  Oleoyl-CoA => (9Z)-Octadecenoic acid. Oleoyl-CoA + H2O <=> CoA + (9Z)-Octadecenoic acid (R08176, EC 3.1.2.2). Catalysed by acyl-coenzyme A thioesterase 7: 114969955.
  Links Oleoyl-CoA and Linoleoyl-CoA. Oleoyl-CoA + 2 Ferrocytochrome b5 + Oxygen + 2 H+ <=> Linoleoyl-CoA + 2 Ferricytochrome b5 + 2 H2O (R11043, EC 1.14.19.6). Catalysed by omega-6 fatty acid desaturase / acyl-lipid omega-6 desaturase (Delta-12 desaturase): 114948134, 114973367.
  gamma-Linolenoyl-CoA => (6Z,9Z,12Z)-Octadecatrienoic acid. gamma-Linolenoyl-CoA + H2O <=> CoA + (6Z,9Z,12Z)-Octadecatrienoic acid (R08181, EC 3.1.2.2). Catalysed by acyl-coenzyme A thioesterase 7: 114969955.
  Linoleoyl-CoA => Linoleate. Linoleoyl-CoA + H2O <=> CoA + Linoleate (R08177, EC 3.1.2.2). Catalysed by acyl-coenzyme A thioesterase 7: 114969955.
  (9Z,12Z,15Z)-Octadecatrienoyl-CoA => (9Z,12Z,15Z)-Octadecatrienoic acid. (9Z,12Z,15Z)-Octadecatrienoyl-CoA + H2O <=> CoA + (9Z,12Z,15Z)-Octadecatrienoic acid (R08178, EC 3.1.2.2). Catalysed by acyl-coenzyme A thioesterase 7: 114969955.
  Stearoyl-CoA => Octadecanoic acid. Stearoyl-CoA + H2O <=> CoA + Octadecanoic acid (R08174, EC 3.1.2.2). Catalysed by acyl-coenzyme A thioesterase 7: 114969955.
  Palmitoyl-CoA => Palmitoleoyl-CoA. Palmitoyl-CoA + 2 Ferrocytochrome b5 + Oxygen + 2 H+ <=> Palmitoleoyl-CoA + 2 Ferricytochrome b5 + 2 H2O (R12173, EC 1.14.19.1). Catalysed by stearoyl-CoA desaturase (Delta-9 desaturase): 114946995, 114946996, 114946997, 114946998.

[Other genes on the map]
  114975126: elongation of very long chain fatty acids protein 4-like [K10249; EC 2.3.1.199]
  114975144: elongation of very long chain fatty acids protein 4-like isoform X1 [K10249; EC 2.3.1.199]
  114975162: elongation of very long chain fatty acids protein 4-like [K10249; EC 2.3.1.199]
  114975644: elongation of very long chain fatty acids protein 4-like [K10249; EC 2.3.1.199]
  114974467: elongation of very long chain fatty acids protein 4-like isoform X1 [K10249; EC 2.3.1.199]
  114974528: elongation of very long chain fatty acids protein 5-like isoform X1 [K10249; EC 2.3.1.199]
  114969473: elongation of very long chain fatty acids protein 5-like [K10244; EC 2.3.1.199]
  114969474: elongation of very long chain fatty acids protein 5-like [K10244; EC 2.3.1.199]
  114966874: bile acid-CoA:amino acid N-acyltransferase-like [K00659; EC 2.3.1.65, 3.1.2.27, 3.1.2.2]

[Compounds on the reference map, across all species]
Palmitoyl-CoA; Arachidonate; Hexadecanoic acid; Stearoyl-CoA; Oleoyl-CoA; (9Z)-Octadecenoic acid; Oleoyl-[acyl-carrier protein]; Octadecanoic acid; Linoleate; Eicosanoyl-CoA; Linoleoyl-CoA; Arachidonyl-CoA; gamma-Linolenoyl-CoA; Dihomo-gamma-linolenate; 8,11,14-Eicosatrienoyl-CoA; Octadecanoyl-[acyl-carrier protein]; Hexadecanoyl-[acp]; Icosanoic acid; (6Z,9Z,12Z)-Octadecatrienoic acid; (9Z,12Z,15Z)-Octadecatrienoic acid; (5Z,8Z,11Z,14Z,17Z)-Icosapentaenoic acid; (4Z,7Z,10Z,13Z,16Z,19Z)-Docosahexaenoic acid; Docosanoic acid; Erucic acid; Tetracosanoic acid; (15Z)-Tetracosenoic acid; Linoleoyl-[acyl-carrier protein]; alpha-Linolenoyl-ACP; (9Z,12Z,15Z)-Octadecatrienoyl-CoA; (6Z,9Z,12Z,15Z)-Octadecatetraenoyl-CoA; (8Z,11Z,14Z,17Z)-Icosatetraenoyl-CoA; (5Z,8Z,11Z,14Z,17Z)-Icosapentaenoyl-CoA; (7Z,10Z,13Z,16Z,19Z)-Docosapentaenoyl-CoA; (9Z,12Z,15Z,18Z,21Z)-Tetracosapentaenoyl-CoA; (6Z,9Z,12Z,15Z,18Z,21Z)-Tetracosahexaenoyl-CoA; (4Z,7Z,10Z,13Z,16Z,19Z)-Docosahexaenoyl-CoA; (7Z,10Z,13Z,16Z)-Docosatetraenoyl-CoA; (9Z,12Z,15Z,18Z)-Tetracosatetraenoyl-CoA; (6Z,9Z,12Z,15Z,18Z)-Tetracosapentaenoyl-CoA; (4Z,7Z,10Z,13Z,16Z)-Docosapentaenoyl-CoA; (11Z,14Z,17Z)-Icosatrienoyl-CoA; (11Z,14Z)-Icosadienoyl-CoA; (7Z,10Z,13Z,16Z,19Z)-Docosapentaenoic acid; Icosatrienoic acid; Icosadienoic acid; Icosenoic acid; Adrenic acid; Docosanoyl-CoA; Tetracosanoyl-CoA; Icosenoyl-CoA; Docosenoyl-CoA; Tetracosenoyl-CoA; (13Z,16Z)-Docosadienoic acid; (13Z,16Z)-Docosadienoyl-CoA; Ximenoyl-CoA; Palmitoleoyl-CoA; Cerotoyl-CoA; Montanoyl-CoA; (6Z,9Z)-Octadecadienoyl-CoA; (8Z,11Z)-Icosadienoyl-CoA; (5Z,8Z,11Z)-Icosatrienoyl-CoA; (7Z,10Z,13Z)-Docosatrienoyl-CoA; Sapienoyl-CoA; cis-Vaccenoyl-CoA; Paullinoyl-CoA; (11Z,14Z,17Z,20Z,23Z)-Hexacosapentaenoyl-CoA; (13Z,16Z,19Z,22Z,25Z)-Octacosapentaenoyl-CoA; (8Z,11Z,14Z,17Z,20Z,23Z)-Hexacosahexaenoyl-CoA; (10Z,13Z,16Z,19Z,22Z,25Z)-Octacosahexaenoyl-CoA; (11Z,14Z,17Z,20Z)-Hexacosatetraenoyl-CoA; (13Z,16Z,19Z,22Z)-Octacosatetraenoyl-CoA; (8Z,11Z,14Z,17Z,20Z)-Hexacosapentaenoyl-CoA; (10Z,13Z,16Z,19Z,22Z)-Octacosapentaenoyl-CoA; (6Z,9Z)-Hexadecadienoyl-CoA

Name of this pathway: Biosynthesis of unsaturated fatty acids - Acropora millepora
KEGG pathway amil01040
Class: Metabolism > Lipid metabolism

[Modules complete in this genome]
  Fatty acid elongation in endoplasmic reticulum (M00415)
  beta-Oxidation, peroxisome, VLCFA (M00861)
